A KEGG organism pathway
Organism: Oncorhynchus keta (chum salmon) (Eukaryotes > Animals > Fishes > other Teleostei)
Genes are placed on KEGG's reference pathway by orthology. The organism may not use every step.

[Genes]
118396051: cystic fibrosis transmembrane conductance regulator [K05031; EC 5.6.1.6]
118400975: cystic fibrosis transmembrane conductance regulator [K05031; EC 5.6.1.6]
118382908: ATP-binding cassette sub-family C member 9-like [K05033]
118361860: phospholipid-transporting ATPase ABCA1-like isoform X1 [K05641]
118378590: phospholipid-transporting ATPase ABCA1-like [K05641]
118391988: phospholipid-transporting ATPase ABCA1-like isoform X1 [K05641]
118395541: phospholipid-transporting ATPase ABCA1-like isoform X1 [K05641]
abca7 (118401447): phospholipid-transporting ATPase ABCA1 isoform X1 [K05641]
118357965: ATP-binding cassette, subfamily A (ABC1), member 2 [K05642]
abca2 (118394104): ATP-binding cassette, subfamily A (ABC1), member 2 [K05642]
abca3b (118379818): ATP-binding cassette, subfamily A (ABC1), member 3 [K05643]
118382111: ATP-binding cassette, subfamily A (ABC1), member 3 [K05643]
abca12 (118366647): ATP-binding cassette, subfamily A (ABC1), member 12 [K05646]
abca5 (118397688): ATP-binding cassette, subfamily A (ABC1), member 5 [K05648]
tap1 (118364394): LOW QUALITY PROTEIN: antigen peptide transporter 1 [K05653; EC 7.4.2.14]
tap2t (118366686): antigen peptide transporter 2 [K05654; EC 7.4.2.14]
118398186: antigen peptide transporter 2-like [K05654; EC 7.4.2.14]
118399308: antigen peptide transporter 2-like [K05654; EC 7.4.2.14]
abcb8 (118401964): ATP-binding cassette, subfamily B (MDR/TAP), member 8 [K05655]
abcb9 (118393413): ATP-binding cassette, subfamily B (MDR/TAP), member 9 [K05656]
abcb10 (118402849): ATP-binding cassette, subfamily B (MDR/TAP), member 10 [K05657]
118367685: ATP-dependent translocase ABCB1-like isoform X1 [K05658; EC 7.6.2.2]
118376272: ATP-dependent translocase ABCB1-like isoform X1 [K05658; EC 7.6.2.2]
118375319: ATP-binding cassette, subfamily B (MDR/TAP), member 5 [K05660]
118363668: ATP-binding cassette sub-family B member 6-like [K05661]
118376691: ATP-binding cassette, subfamily B (MDR/TAP), member 7 [K05662]
abcb7 (127913792): ATP-binding cassette, subfamily B (MDR/TAP), member 7 [K05662]
118370001: bile salt export pump-like [K05664]
abcb11a (118386018): bile salt export pump [K05664]
118378163: multidrug resistance-associated protein 1 [K05665; EC 7.6.2.3]
118378983: multidrug resistance-associated protein 1 [K05665; EC 7.6.2.3]
abcc1 (118383217): multidrug resistance-associated protein 1 [K05665; EC 7.6.2.3]
abcc2 (118369481): ATP-binding cassette, subfamily C (CFTR/MRP), member 2 [K05666]
abcc3 (118357727): ATP-binding cassette, subfamily C (CFTR/MRP), member 3 [K05667]
118368794: ATP-binding cassette, subfamily C (CFTR/MRP), member 3 [K05667]
wu:fb13g09 (118380587): ATP-binding cassette, subfamily C (CFTR/MRP), member 5 [K05668]
abcc5 (118397042): ATP-binding cassette, subfamily C (CFTR/MRP), member 5 [K05668]
abcc13 (118361168): ATP-binding cassette, subfamily C (CFTR/MRP), member 13 [K05670]
118370265: ATP-binding cassette sub-family C member 4-like isoform X1 [K05673]
118389280: ATP-binding cassette sub-family C member 10-like isoform X1 [K05674]
abcd1 (118377057): ATP-binding cassette sub-family D member 1 [K05675; EC 7.6.2.4]
118366142: ATP-binding cassette sub-family D member 2-like isoform X1 [K05676; EC 7.6.2.4]
118392265: ATP-binding cassette sub-family D member 2-like [K05676; EC 7.6.2.4]
118361628: ATP-binding cassette sub-family D member 3-like [K05677; EC 7.6.2.4]
abcd3a (118373504): ATP-binding cassette sub-family D member 3a [K05677; EC 7.6.2.4]
118394563: ATP-binding cassette sub-family D member 3-like isoform X1 [K05677; EC 7.6.2.4]
118402224: ATP-binding cassette sub-family D member 3-like isoform X1 [K05677; EC 7.6.2.4]
abcd4 (118375146): ATP-binding cassette sub-family D member 4 [K05678; EC 7.6.2.8]
118397012: ATP-binding cassette sub-family G member 1 isoform X1 [K05679]
abcg4a (118390616): ATP-binding cassette, subfamily G (WHITE), member 4 [K05680]
118397097: ATP-binding cassette, subfamily G (WHITE), member 4 [K05680]
118381548: broad substrate specificity ATP-binding cassette transporter ABCG2-like [K05681]
127906127: broad substrate specificity ATP-binding cassette transporter ABCG2-like [K05681]
127916411: broad substrate specificity ATP-binding cassette transporter ABCG2-like [K05681]
abcg2b (127917900): broad substrate specificity ATP-binding cassette transporter ABCG2b isoform X1 [K05681]
abcg5 (118402820): ATP-binding cassette, subfamily G (WHITE), member 5 (sterolin 1) [K05683]
abcg8 (118402819): ATP-binding cassette, subfamily G (WHITE), member 8 (sterolin 2) [K05684]

Name of this pathway: ABC transporters - Oncorhynchus keta (chum salmon)
KEGG pathway oke02010
Class: Environmental Information Processing > Membrane transport
